Pathway: Tryptophan metabolism - Xenorhabdus taiwanensis
KEGG pathway xta00380
Organism: Xenorhabdus taiwanensis (Prokaryotes > Bacteria > Enterobacteria > Xenorhabdus)
Genes are placed on KEGG's reference pathway by orthology. The organism may not use every step.
Only part of this genome's gene assignments is listed here.
Class: Metabolism > Amino acid metabolism

Reactions:
  2-Oxoadipate => Glutaryl-CoA. 2-Oxoadipate + CoA + NAD+ <=> Glutaryl-CoA + CO2 + NADH + H+ (R01933, EC 1.2.1.-). Catalysed by dihydrolipoyl dehydrogenase: lpdA (TCT1_28250); 2-oxoglutarate dehydrogenase E2 component (dihydrolipoamide succinyltransferase): odhB (TCT1_11560).
  Crotonoyl-CoA => (S)-3-Hydroxybutanoyl-CoA. (S)-3-Hydroxybutanoyl-CoA <=> Crotonoyl-CoA + H2O (R03026, EC 4.2.1.17). Catalysed by 3-hydroxyacyl-CoA dehydrogenase / enoyl-CoA hydratase / 3-hydroxybutyryl-CoA epimerase / enoyl-CoA isomerase: fadB (TCT1_29650).
  (S)-3-Hydroxybutanoyl-CoA => Acetoacetyl-CoA. (S)-3-Hydroxybutanoyl-CoA + NAD+ <=> Acetoacetyl-CoA + NADH + H+ (R01975, EC 1.1.1.35). Catalysed by 3-hydroxyacyl-CoA dehydrogenase / enoyl-CoA hydratase / 3-hydroxybutyryl-CoA epimerase / enoyl-CoA isomerase: fadB.
